Integrated stress response (ISR) signaling pathway - Allomuricauda ruestringensis
KEGG pathway mrs04156
Organism: Allomuricauda ruestringensis (Prokaryotes > Bacteria > Bacteroidota > Flagellimonas)
Genes are placed on KEGG's reference pathway by orthology. The organism may not use every step.
Class: Cellular Processes > Cell growth and death

Genes
Murru_2192: Heat shock protein Hsp90 [K04079]
Murru_R0014: tRNA-Met [K14230]
Murru_R0017: tRNA-Met [K14230]
Murru_R0045: tRNA-Met [K14230]
Murru_3402: Chaperone protein dnaK [K04043]
Murru_0856: 60 kDa chaperonin [K04077; EC 5.6.1.7]
